One subsystem of Minicystis-rosea (paromita98/RECONSTRUCTION-OF-GENOME-SCALE-METABOLIC-MODEL), a genome-scale metabolic model of Minicystis rosea: 7 reactions and 1 gene.

1. L-Aspartate:2-oxoglutarate aminotransferase, EC 2.6.1.1
   2-Oxoglutarate + L-Aspartate ⇌ L-Glutamate + Oxaloacetate  (cytosol)
   Genes: NZ_CP016211_1_1309306_1310451

2. L-Phenylalanine:2-oxoglutarate aminotransferase, EC 2.6.1.1, 2.6.1.57, 2.6.1.27
   2-Oxoglutarate + L-Phenylalanine ⇌ L-Glutamate + Phenylpyruvate  (cytosol)
   Genes: NZ_CP016211_1_1309306_1310451

3. L-Tyrosine:2-oxoglutarate aminotransferase, EC 2.6.1.1
   2-Oxoglutarate + L-Tyrosine ⇌ L-Glutamate + p-hydroxyphenylpyruvate  (cytosol)
   Genes: NZ_CP016211_1_1309306_1310451

4. L-Cysteine:2-oxoglutarate aminotransferase, EC 2.6.1.1
   2-Oxoglutarate + L-Cysteine ⇌ L-Glutamate + Mercaptopyruvate  (cytosol)
   Genes: NZ_CP016211_1_1309306_1310451

5. L-Cysteate:2-oxoglutarate aminotransferase, EC 2.6.1.1
   2-Oxoglutarate + L-Cysteate ⇌ L-Glutamate + 3-Sulfopyruvate  (cytosol)
   Genes: NZ_CP016211_1_1309306_1310451

6. 3-Sulfino-L-alanine:2-oxoglutarate aminotransferase, EC 2.6.1.1
   2-Oxoglutarate + 3-Sulfinoalanine ⇌ L-Glutamate + 3-Sulfinopyruvate  (cytosol)
   Genes: NZ_CP016211_1_1309306_1310451

7. L-erythro-4-Hydroxyglutamate:2-oxoglutarate aminotransferase, EC 2.6.1.1
   2-Oxoglutarate + (2S,4R)-2-amino-4-hydroxypentanedioate ⇌ L-Glutamate + (2R)-2-hydroxy-4-oxopentanedioate  (cytosol)
   Genes: NZ_CP016211_1_1309306_1310451

Subsystem: L-aspartate degradation I